Coenzyme A biosynthesis in Microbacterium trichothecenolyticum

Class: Cofactor biosynthesis. Proteins placed by automatic annotation (unreviewed entries).

Sub-pathway: CoA from (R)-pantothenate
Step 1 of 5: pantothenate kinase (EC 2.7.1.33). Genes: coaA (RS82_03461, A0A0M2HA36)
  (R)-pantothenate + ATP = (R)-4'-phosphopantothenate + ADP + H(+) [RHEA:16373]
Step 3 of 5: phosphopantothenoylcysteine decarboxylase (EC 4.1.1.36); phosphopantothenate--cysteine ligase (CTP) (EC 6.3.2.5). Genes: coaBC (RS82_01006, A0A0M2HHV6)
  N-[(R)-4-phosphopantothenoyl]-L-cysteine + H(+) = (R)-4'-phosphopantetheine + CO2 [RHEA:16793]
  (R)-4'-phosphopantothenate + L-cysteine + CTP = N-[(R)-4-phosphopantothenoyl]-L-cysteine + CMP + diphosphate + H(+) [RHEA:19397]
Step 4 of 5: pantetheine-phosphate adenylyltransferase (EC 2.7.7.3). Genes: coaD (RS82_01460, A0A0M2HAA4)
  (R)-4'-phosphopantetheine + ATP + H(+) = 3'-dephospho-CoA + diphosphate [RHEA:19801]
Step 5 of 5: dephospho-CoA kinase (EC 2.7.1.24). Genes: coaE (RS82_01986, A0A0M2H7B6)
  3'-dephospho-CoA + ATP = ADP + CoA + H(+) [RHEA:18245]
